Organism: Hordeum vulgare
Source: MapMan bin assignment (PLAZA 5.0)

Genes assigned to this bin (1):
- Horvu_MOREX_7H01G416900

MapMan bin: Chromatin organisation > post-translational histone modification > histone lysine methylation > class-I histone methyltransferase activities > PRC2 histone methylation complex > VRN/FIS/EMF core subcomplexes > component FIE
Identifier: 12.3.3.2.1.1.2
Parent bin: Chromatin organisation > post-translational histone modification > histone lysine methylation > class-I histone methyltransferase activities > PRC2 histone methylation complex > VRN/FIS/EMF core subcomplexes
